A KEGG organism pathway
Organism: Isoptericola variabilis (Prokaryotes > Bacteria > Actinomycetota > Isoptericola)
Derived from the reference map by orthology, which does not show that the pathway is active here.

## Reactions
* OPC8-CoA => trans-2-Enoyl-OPC8-CoA. OPC8-CoA + FAD <=> trans-2-Enoyl-OPC8-CoA + FADH2 (R07888, EC 1.3.3.6). Catalysed by acyl-CoA oxidase: Isova_0336.
* 3-Oxo-OPC8-CoA => OPC6-CoA. OPC6-CoA + Acetyl-CoA <=> CoA + 3-Oxo-OPC8-CoA (R07891, EC 2.3.1.16). Catalysed by acetyl-CoA acyltransferase: Isova_1759.
* OPC6-CoA => trans-2-Enoyl-OPC6-CoA. OPC6-CoA + FAD <=> trans-2-Enoyl-OPC6-CoA + FADH2 (R07892, EC 1.3.3.6). Catalysed by acyl-CoA oxidase: Isova_0336.
* 3-Oxo-OPC6-CoA => OPC4-CoA. OPC4-CoA + Acetyl-CoA <=> CoA + 3-Oxo-OPC6-CoA (R07895, EC 2.3.1.16). Catalysed by acetyl-CoA acyltransferase: Isova_1759.
* OPC4-CoA => trans-2-Enoyl-OPC4-CoA. OPC4-CoA + FAD <=> trans-2-Enoyl-OPC4-CoA + FADH2 (R07896, EC 1.3.3.6). Catalysed by acyl-CoA oxidase: Isova_0336.
* 3-Oxo-OPC4-CoA => (+)-7-Isojasmonic acid CoA. (+)-7-Isojasmonic acid CoA + Acetyl-CoA <=> CoA + 3-Oxo-OPC4-CoA (R07899, EC 2.3.1.16). Catalysed by acetyl-CoA acyltransferase: Isova_1759.

Name of this pathway: alpha-Linolenic acid metabolism - Isoptericola variabilis
KEGG pathway iva00592
Class: Metabolism > Lipid metabolism
